A KEGG organism pathway
Organism: Prevotella sp. oral taxon 299 (Prokaryotes > Bacteria > Bacteroidota > Prevotella)
The steps and any description are KEGG's general ones. This genome's genes are matched to them by orthology.

[Genes]
HMPREF0669_00312: hypothetical protein [K01897; EC 6.2.1.3]
HMPREF0669_01450: hypothetical protein [K01897; EC 6.2.1.3]
HMPREF0669_00820: riboflavin biosynthesis protein RibD [K11752; EC 3.5.4.26, 1.1.1.193]
HMPREF0669_00054: NodT family efflux transporter, outer membrane factor (OMF) lipoprotein [K18139]
HMPREF0669_00951: NodT family efflux transporter, outer membrane factor (OMF) lipoprotein [K18139]
HMPREF0669_00472: YidC/Oxa1 family membrane protein insertase [K03217]
HMPREF0669_01279: hypothetical protein [K14645; EC 3.4.21.-]
HMPREF0669_00876: protein-export membrane protein SecD [K12257]
HMPREF0669_01471: preprotein translocase, SecE subunit [K03073]
HMPREF0669_01654: preprotein translocase, SecG subunit [K03075]
HMPREF0669_01514: preprotein translocase, SecY subunit [K03076]
HMPREF0669_00118: preprotein translocase, YajC subunit [K03210]
HMPREF0669_01275: protein translocase subunit secA [K03070; EC 7.4.2.8]
HMPREF0669_00410: signal recognition particle-docking protein FtsY [K03110]
HMPREF0669_00574: signal recognition particle protein [K03106; EC 3.6.5.4]

Name of this pathway: Quorum sensing - Prevotella sp. oral taxon 299
KEGG pathway pro02024
Class: Cellular Processes > Cellular community - prokaryotes
